Teichoic acid biosynthesis - Desulfosarcina widdelii
KEGG pathway dwd00552
Organism: Desulfosarcina widdelii (Prokaryotes > Bacteria > Thermodesulfobacteriota > Desulfosarcina)
Projected from a reference pathway through KEGG orthologs, so not all of it need apply to this organism.
Class: Metabolism > Glycan biosynthesis and metabolism

Reactions:
* di-trans,poly-cis-Undecaprenyl diphosphate => di-trans,poly-cis-Undecaprenyl phosphate. di-trans,poly-cis-Undecaprenyl diphosphate + H2O <=> di-trans,poly-cis-Undecaprenyl phosphate + Orthophosphate (R05627, EC 3.6.1.27). Catalysed by undecaprenyl-diphosphatase: uppP (DSCW_31560).
* UDP-N-acetyl-D-glucosamine + di-trans,poly-cis-Undecaprenyl phosphate => N-Acetyl-alpha-D-glucosaminyl-diphospho-ditrans,octacis-undecaprenol. UDP-N-acetyl-D-glucosamine + di-trans,poly-cis-Undecaprenyl phosphate <=> N-Acetyl-alpha-D-glucosaminyl-diphospho-ditrans,octacis-undecaprenol + UMP (R12859, EC 2.7.8.33). Catalysed by UDP-GlcNAc:undecaprenyl-phosphate/decaprenyl-phosphate GlcNAc-1-phosphate transferase: DSCW_09700, DSCW_50570.
* N-Acetyl-alpha-D-glucosaminyl-diphospho-ditrans,octacis-undecaprenol + UDP-N-acetyl-D-mannosamine => N-Acetyl-beta-D-mannosaminyl-(1->4)-N-acetyl-alpha-D-glucosaminyl-diphospho-ditrans,octacis-undecaprenol. UDP-N-acetyl-D-mannosamine + N-Acetyl-alpha-D-glucosaminyl-diphospho-ditrans,octacis-undecaprenol <=> N-Acetyl-beta-D-mannosaminyl-(1->4)-N-acetyl-alpha-D-glucosaminyl-diphospho-ditrans,octacis-undecaprenol + UDP (R06129, EC 2.4.1.187). Catalysed by N-acetylglucosaminyldiphosphoundecaprenol N-acetyl-beta-D-mannosaminyltransferase: DSCW_50580.
